Organism: Colletotrichum higginsianum IMI 349063. Proteins placed by automatic annotation (unreviewed entries).

Sub-pathway: myo-inositol from D-glucose 6-phosphate
Step 1 of 2: inositol-3-phosphate synthase (EC 5.5.1.4). Genes: CH63R_09170 (A0A1B7Y6M0)
  D-glucose 6-phosphate = 1D-myo-inositol 3-phosphate [RHEA:10716]
Step 2 of 2: inositol-phosphate phosphatase (EC 3.1.3.25). Genes: CH63R_14197 (A0A1B7XT79), CH63R_07855 (A0A1B7YB36)
  a myo-inositol phosphate + H2O = myo-inositol + phosphate [RHEA:24056]

Pathway: myo-inositol biosynthesis (polyol metabolism) in Colletotrichum higginsianum IMI 349063.
